# Lysine biosynthesis - Mycolicibacterium senegalense
KEGG pathway msen00300
Organism: Mycolicibacterium senegalense (Prokaryotes > Bacteria > Actinomycetota > Mycolicibacterium)
The steps and any description are KEGG's general ones. This genome's genes are matched to them by orthology.
Class: Metabolism > Amino acid metabolism

[Lysine biosynthesis, succinyl-DAP pathway, aspartate => lysine (module M00016, complete in this genome)]
1) L-Aspartate => 4-Phospho-L-aspartate. ATP + L-Aspartate <=> ADP + 4-Phospho-L-aspartate (R00480, EC 2.7.2.4). Catalysed by aspartate kinase: K3U95_26820.
2) 4-Phospho-L-aspartate => L-Aspartate 4-semialdehyde. L-Aspartate 4-semialdehyde + Orthophosphate + NADP+ <=> 4-Phospho-L-aspartate + NADPH + H+ (R02291, EC 1.2.1.11). Catalysed by aspartate-semialdehyde dehydrogenase: K3U95_26815.
3) L-Aspartate 4-semialdehyde => (2S,4S)-4-Hydroxy-2,3,4,5-tetrahydrodipicolinate. L-Aspartate 4-semialdehyde + Pyruvate <=> (2S,4S)-4-Hydroxy-2,3,4,5-tetrahydrodipicolinate + H2O (R10147, EC 4.3.3.7). Catalysed by 4-hydroxy-tetrahydrodipicolinate synthase: dapA (K3U95_17175), K3U95_19130, K3U95_20015.
4) (2S,4S)-4-Hydroxy-2,3,4,5-tetrahydrodipicolinate => 2,3,4,5-Tetrahydrodipicolinate. 2,3,4,5-Tetrahydrodipicolinate + NAD+ + H2O <=> (2S,4S)-4-Hydroxy-2,3,4,5-tetrahydrodipicolinate + NADH + H+ (R04198, EC 1.17.1.8). Catalysed by 4-hydroxy-tetrahydrodipicolinate reductase: dapB (K3U95_17300), K3U95_03575. Alternatively: 2,3,4,5-Tetrahydrodipicolinate + NADP+ + H2O <=> (2S,4S)-4-Hydroxy-2,3,4,5-tetrahydrodipicolinate + NADPH + H+ (R04199, EC 1.17.1.8). Catalysed by 4-hydroxy-tetrahydrodipicolinate reductase: dapB, K3U95_03575.
5) 2,3,4,5-Tetrahydrodipicolinate => N-Succinyl-2-L-amino-6-oxoheptanedioate. Succinyl-CoA + 2,3,4,5-Tetrahydrodipicolinate + H2O <=> CoA + N-Succinyl-2-L-amino-6-oxoheptanedioate (R04365, EC 2.3.1.117). Catalysed by 2,3,4,5-tetrahydropyridine-2,6-dicarboxylate N-succinyltransferase: dapD (K3U95_21260).
6) N-Succinyl-2-L-amino-6-oxoheptanedioate <=> N-Succinyl-LL-2,6-diaminoheptanedioate. N-Succinyl-LL-2,6-diaminoheptanedioate + 2-Oxoglutarate <=> N-Succinyl-2-L-amino-6-oxoheptanedioate + L-Glutamate (R04475, EC 2.6.1.17). Catalysed by acetylornithine/N-succinyldiaminopimelate aminotransferase: K3U95_14580; N-succinyldiaminopimelate aminotransferase: K3U95_24125.
7) N-Succinyl-LL-2,6-diaminoheptanedioate => LL-2,6-Diaminoheptanedioate. N-Succinyl-LL-2,6-diaminoheptanedioate + H2O <=> Succinate + LL-2,6-Diaminoheptanedioate (R02734, EC 3.5.1.18). Catalysed by succinyl-diaminopimelate desuccinylase: dapE (K3U95_21255).
8) LL-2,6-Diaminoheptanedioate <=> meso-2,6-Diaminoheptanedioate (R02735, EC 5.1.1.7). Catalysed by diaminopimelate epimerase: dapF (K3U95_17015).
9) meso-2,6-Diaminoheptanedioate => L-Lysine. meso-2,6-Diaminoheptanedioate <=> L-Lysine + CO2 (R00451, EC 4.1.1.20). Catalysed by diaminopimelate decarboxylase: lysA (K3U95_22585), lysA (K3U95_08515).

[Further reactions]
- meso-2,6-Diaminoheptanedioate => UDP-N-acetylmuramoyl-L-alanyl-gamma-D-glutamyl-meso-2,6-diaminopimelate. ATP + UDP-N-acetylmuramoyl-L-alanyl-D-glutamate + meso-2,6-Diaminoheptanedioate <=> ADP + Orthophosphate + UDP-N-acetylmuramoyl-L-alanyl-gamma-D-glutamyl-meso-2,6-diaminopimelate (R02788, EC 6.3.2.13). Catalysed by UDP-N-acetylmuramoyl-L-alanyl-D-glutamate--2,6-diaminopimelate ligase: K3U95_15440.
- UDP-N-acetylmuramoyl-L-alanyl-gamma-D-glutamyl-meso-2,6-diaminopimelate => UDP-N-acetylmuramoyl-L-alanyl-D-glutamyl-6-carboxy-L-lysyl-D-alanyl-D-alanine. ATP + UDP-N-acetylmuramoyl-L-alanyl-gamma-D-glutamyl-meso-2,6-diaminopimelate + D-Alanyl-D-alanine <=> ADP + Orthophosphate + UDP-N-acetylmuramoyl-L-alanyl-D-glutamyl-6-carboxy-L-lysyl-D-alanyl-D-alanine (R04617, EC 6.3.2.10). Catalysed by UDP-N-acetylmuramoyl-tripeptide--D-alanyl-D-alanine ligase: K3U95_15435.
- L-Homoserine <=> L-Aspartate 4-semialdehyde. L-Homoserine + NAD+ <=> L-Aspartate 4-semialdehyde + NADH + H+ (R01773, EC 1.1.1.3). Catalysed by homoserine dehydrogenase: K3U95_08520.
- L-Homoserine <=> L-Aspartate 4-semialdehyde. L-Homoserine + NADP+ <=> L-Aspartate 4-semialdehyde + NADPH + H+ (R01775, EC 1.1.1.3). Catalysed by homoserine dehydrogenase: K3U95_08520.

[Modules complete in this genome]
- Lysine biosynthesis, succinyl-DAP pathway, aspartate => lysine (M00016)
